9305 (GEMsforTrophicLevels): Eicosanoid metabolism
Organism: Sarcophilus harrisii
59 reactions and 42 genes.

1. HMR_8545, EC 1.13.11.-
   arachidonate + O2 → 12(R)-HPETE  (cytosol)
   Genes: ALOX12B

2. HMR_8546
   (13E)-11alpha-hydroxy-9,15-dioxoprost-13-enoate + H+ + NADPH ⇌ NADP+ + prostaglandin E1  (cytosol)
   Genes: LOC100934407 or ENSSHAG00000007257 or LOC100920969 or LOC100934230 or LOC100913817

3. HMR_8547
   H2O + leukotriene C4 ⇌ glycine + leukotriene F4  (cytosol)

4. HMR_8552
   H2O + LTD4 ⇌ glycine + leukotriene E4  (cytosol)

5. HMR_8549
   H2O + leukotriene F4 ⇌ glutamate + leukotriene E4  (cytosol)

6. HMR_8550, EC 4.4.1.20
   GSH + leukotriene A4 → leukotriene C4  (endoplasmic reticulum)
   Genes: LTC4S

7. HMR_8548, EC 2.3.2.2
   H2O + leukotriene C4 ⇌ glutamate + LTD4  (endoplasmic reticulum)
   Genes: GGT5 or GGT7 or GGT6 or ENSSHAG00000029116

8. HMR_8554, EC 1.14.14.1
   arachidonate + H+ + NADPH + O2 → 12-hydroxy-arachidonate + H2O + NADP+  (endoplasmic reticulum)
   Genes: LOC100923691

9. HMR_8555, EC 1.14.14.1
   arachidonate + H+ + NADPH + O2 → 18-hydroxy-arachidonate + H2O + NADP+  (endoplasmic reticulum)
   Genes: LOC100922197 or LOC111719596 or LOC111719567 or ENSSHAG00000004221 or LOC100913664

10. HMR_8557, EC 1.14.99.1
   arachidonate + H+ + NADPH + 2 O2 → H2O + NADP+ + prostaglandin H2  (cytosol)
   Genes: PTGS2 or PTGS1

11. HMR_8558, EC 1.14.99.1
   arachidonate + H+ + NADPH + 2 O2 → H2O + NADP+ + prostaglandin H2  (endoplasmic reticulum)
   Genes: PTGS2 or PTGS1

12. HMR_8559, EC 5.3.99.2
   prostaglandin D2 ⇌ prostaglandin H2  (endoplasmic reticulum)
   Genes: PTGDS or HPGDS

13. HMR_8560, EC 5.3.99.3
   prostaglandin E2 ⇌ prostaglandin H2  (endoplasmic reticulum)
   Genes: PTGES or PTGES3

14. HMR_8561
   20-OH-LTB4 + O2 → 20-COOH-LTB4 + H+ + H2O  (endoplasmic reticulum)

15. Cytochrome P450 Leukotriene B4 (P450LTB4r)
   20-OH-LTB4 + NADPH + 1.5 O2 → 20-COOH-LTB4 + 2 H2O + NADP+  (endoplasmic reticulum)
   Evidence: PMID 11160764, 2172735, 3001504

16. Phosphatidate Phosphatase (RE2051G), EC 3.1.3.4
   H2O + 1-lyso-2-arachidonoyl-phosphatidate ⇌ Pi + 2-arachidonoylglycerol  (Golgi apparatus)
   Genes: PLPP3
   Evidence: PMID 11641243

17. Phosphatidate Phosphatase (RE2051R), EC 3.1.3.4
   H2O + 1-lyso-2-arachidonoyl-phosphatidate ⇌ Pi + 2-arachidonoylglycerol  (endoplasmic reticulum)
   Genes: PLPP3
   Evidence: PMID 11641243

18. Prostaglandin-Endoperoxide Synthase (RE2050R), EC 1.14.99.1
   O2 + 2-arachidonoylglycerol → 12-hydroperoxyeicosatetraenoate-glyceryl-ester  (endoplasmic reticulum)
   Genes: PTGS2 or PTGS1
   Evidence: PMID 12244105

19. RE2078 (RE2078M)
   prostaglandin E2 ⇌ H2O + prostaglandin A2  (mitochondria)
   Evidence: PMID 10200320, 234423

20. Glutathione Transferase (RE3554M), EC 2.5.1.18
   GSH + prostaglandin A2 ⇌ S-(PGA2)-glutathione  (mitochondria)
   Genes: GSTK1 or LOC100915266 or MGST1 or GSTZ1
   Evidence: PMID 9755286

21. Long-Chain-Fatty-Acid- Coenzyme A Ligase (RE3335M), EC 6.2.1.3
   6,7-dihydro-5-oxo-12-epi-LTB4 + ATP + CoA ⇌ 5-oxo-12(R)-hydroxy-eicosa-(8E,10E,14Z)-trienoyl-CoA + AMP + PPi  (mitochondria)
   Genes: ACSL4 or ACSL1 or ACSL3 or ACSL5
   Evidence: PMID 9784915

22. Long-Chain-Fatty-Acid- Coenzyme A Ligase (RE3335R), EC 6.2.1.3
   6,7-dihydro-5-oxo-12-epi-LTB4 + ATP + CoA ⇌ 5-oxo-12(R)-hydroxy-eicosa-(8E,10E,14Z)-trienoyl-CoA + AMP + PPi  (endoplasmic reticulum)
   Genes: ACSL4 or ACSL1 or SLC27A2 or ACSL3 or ACSL5
   Evidence: PMID 9784915

23. Long-Chain-Fatty-Acid- Coenzyme A Ligase (RE3335X), EC 6.2.1.3
   6,7-dihydro-5-oxo-12-epi-LTB4 + ATP + CoA ⇌ 5-oxo-12(R)-hydroxy-eicosa-(8E,10E,14Z)-trienoyl-CoA + AMP + PPi  (peroxisome)
   Genes: ACSL4 or ACSL1 or SLC27A2 or ACSL3 or ACSL5
   Evidence: PMID 9784915

24. 3-Hydroxyacyl Coenzyme A Dehydrogenase (RE3338C), EC 1.1.1.35
   NAD+ + 3(S),12(R)-dihydroxy-5-oxo-eicosa-(8E,10E,14Z)-trienoyl-CoA ⇌ H+ + NADH + 3,5-dioxo-12(R)-hydroxy-eicosa-(8E,10E,14Z)-trienoyl-CoA  (cytosol)
   Genes: HSD17B10
   Evidence: PMID 7649996

25. Palmitoyl Coenzyme A Hydrolase (RE3339C), EC 3.1.2.2
   H2O + 3-oxo-10(R)-hydroxy-octadeca-(6E,8E,12Z)-trienoyl-CoA ⇌ 3-oxo-10(R)-hydroxy-octadeca-(6E,8E,12Z)-trienoate + CoA + H+  (cytosol)
   Genes: LOC100913369 or LOC100924464 or LOC116419022
   Evidence: PMID 11673457

26. 3-Hydroxyacyl Coenzyme A Dehydrogenase (RE3340C), EC 1.1.1.35
   NAD+ + 3(S),12(S)-dihydroxy-5-oxo-eicosa-(8E,10E,14Z)-trienoyl-CoA ⇌ H+ + NADH + 3,5-dioxo-12(S)-hydroxy-eicosa-(8E,10E,14Z)-trienoyl-CoA  (cytosol)
   Genes: HSD17B10
   Evidence: PMID 7649996

27. Palmitoyl Coenzyme A Hydrolase (RE3343C), EC 3.1.2.2
   H2O + 3-oxo-10(S)-hydroxy-octadeca-(6E,8E,12Z)-trienoyl-CoA ⇌ 3-oxo-10(S)-hydroxy-octadeca-(6E,8E,12Z)-trienoate + CoA + H+  (cytosol)
   Genes: LOC100913369 or LOC100924464 or LOC116419022
   Evidence: PMID 11673457

28. RE3421 (RE3421M), EC 1.5.1.29
   prostaglandin J2 ⇌ delta-12-prostaglandin J2  (mitochondria)
   Evidence: PMID 11786541, 8521498

29. Glutathione Transferase (RE3534M), EC 2.5.1.18
   GSH + delta-12-prostaglandin J2 ⇌ S-(9-deoxy-delta9,12-PGD2)-glutathione  (mitochondria)
   Genes: GSTK1 or LOC100915266 or MGST1 or GSTZ1
   Evidence: PMID 9755286

30. RE3421 (RE3421R)
   prostaglandin J2 ⇌ delta-12-prostaglandin J2  (endoplasmic reticulum)
   Evidence: PMID 11786541, 8521498

31. Glutathione Transferase (RE3534R), EC 2.5.1.18
   delta-12-prostaglandin J2 + GSH ⇌ S-(9-deoxy-delta9,12-PGD2)-glutathione  (endoplasmic reticulum)
   Genes: MGST3 or MGST2 or MGST1
   Evidence: PMID 9755286

32. Leukotriene-B4 20-Monooxygenase (RE3434C), EC 1.14.13.30
   10,11-dihydro-12-epi-LTB4 + H+ + NADPH + O2 → 20-OH-10,11-dihydro-LTB4 + H2O + NADP+  (cytosol)
   Evidence: PMID 8244977, 9862787

33. Leukotriene-B4 20-Monooxygenase (RE3434R), EC 1.14.13.30
   H+ + NADPH + O2 + 10,11-dihydro-12-epi-LTB4 → 20-OH-10,11-dihydro-LTB4 + H2O + NADP+  (endoplasmic reticulum)
   Genes: LOC100929206
   Evidence: PMID 8244977, 9862787

34. Palmitoyl Coenzyme A Hydrolase (RE3444C), EC 3.1.2.2
   H2O + 3(S),10(R)-OH-octadeca-6-trans-4,12-cis-trienoyl-CoA ⇌ CoA + H+ + 3(S),10(R)-OH-octadeca-6-trans-4,12-cis-trienoate  (cytosol)
   Genes: LOC100913369 or LOC100924464 or LOC116419022
   Evidence: PMID 11673457

35. Long-Chain-Fatty-Acid- Coenzyme A Ligase (RE3446M), EC 6.2.1.3
   10,11-dihydro-12-epi-LTB4 + ATP + CoA ⇌ 10,11-dihydro-LTB4-CoA + AMP + PPi  (mitochondria)
   Genes: ACSL4 or ACSL1 or ACSL3 or ACSL5
   Evidence: PMID 9784915

36. Long-Chain-Fatty-Acid- Coenzyme A Ligase (RE3446R), EC 6.2.1.3
   ATP + CoA + 10,11-dihydro-12-epi-LTB4 ⇌ 10,11-dihydro-LTB4-CoA + AMP + PPi  (endoplasmic reticulum)
   Genes: ACSL4 or ACSL1 or SLC27A2 or ACSL3 or ACSL5
   Evidence: PMID 9784915

37. Long-Chain-Fatty-Acid- Coenzyme A Ligase (RE3446X), EC 6.2.1.3
   10,11-dihydro-12-epi-LTB4 + ATP + CoA ⇌ 10,11-dihydro-LTB4-CoA + AMP + PPi  (peroxisome)
   Genes: ACSL4 or ACSL1 or SLC27A2 or ACSL3 or ACSL5
   Evidence: PMID 9784915

38. 3-Hydroxyacyl Coenzyme A Dehydrogenase (RE3448C), EC 1.1.1.35
   NAD+ + 3(S),5(S),12(R)-trihydroxy-eicosa-8-trans-6,14-cis-trienoyl-CoA ⇌ H+ + NADH + 3-oxo-5(S),12(R)-dihydroxy-eicosa-8-trans-6,14-cis-trienoyl-CoA  (cytosol)
   Genes: HSD17B10
   Evidence: PMID 11368003, 9862787

39. RE3449C
   3 arachidonate + 5 H+ + 5 O2- → 3 9-peroxy-(5Z,7E,11Z,14Z)-eicosatetraenoate + 4 H2O  (cytosol)
   Evidence: PMID 2123555

40. RE3452C
   3 arachidonate + 5 H+ + 5 O2- → 3 12-peroxy-(5Z,8Z,10E,14Z)-eicosatetraenoate + 4 H2O  (cytosol)
   Evidence: PMID 2123555

41. RE3455C
   4 arachidonate + 5 O2 → 4 8-peroxy-(5Z,9E,11Z,14Z)-eicosatetraenoate + 2 H2O  (cytosol)
   Evidence: PMID 2123555

42. RE3458C
   3 arachidonate + 5 H+ + 5 O2- → 3 11-peroxy-(5Z,8Z,12E,14Z)-eicosatetraenoate + 4 H2O  (cytosol)
   Evidence: PMID 2123555

43. RE3490 (RE3490C), EC 3.1.2.2
   15(S)-HPETE ⇌ 15(S)-HEPE + H2O  (cytosol)
   Evidence: PMID 11034610

44. Arachidonate 5-Lipoxygenase (RE3503N), EC 1.13.11.34
   O2 + (18R)-HEPE → H2O + 5,6-epoxy,(18R)-HEPE  (nucleus)
   Genes: ALOX5
   Evidence: PMID 11034610

45. Glutathione Transferase (RE3532M), EC 2.5.1.18
   GSH + 9-deoxy-delta12-PGD2 ⇌ S-(9-deoxy-delta12-PGD2)-glutathione  (mitochondria)
   Genes: GSTK1 or LOC100915266 or MGST1 or GSTZ1
   Evidence: PMID 9755286

46. Glutathione Transferase (RE3533M), EC 2.5.1.18
   GSH + prostaglandin J2 ⇌ S-(PGJ2)-glutathione  (mitochondria)
   Genes: GSTK1 or LOC100915266 or MGST1 or GSTZ1
   Evidence: PMID 9755286

47. Glutathione Transferase (RE3533R), EC 2.5.1.18
   GSH + prostaglandin J2 ⇌ S-(PGJ2)-glutathione  (endoplasmic reticulum)
   Genes: MGST3 or MGST2 or MGST1
   Evidence: PMID 9755286

48. RE3535 (RE3535R), EC 1.13.11.34
   2 H+ + prostaglandin D2 ⇌ H2O + 9-deoxy-delta12-PGD2  (endoplasmic reticulum)
   Evidence: PMID 9755286

49. Glutathione Transferase (RE3532R), EC 2.5.1.18
   GSH + 9-deoxy-delta12-PGD2 ⇌ S-(9-deoxy-delta12-PGD2)-glutathione  (endoplasmic reticulum)
   Genes: MGST3 or MGST2 or MGST1
   Evidence: PMID 9755286

50. Glutathione Transferase (RE3554R), EC 2.5.1.18
   GSH + prostaglandin A2 ⇌ S-(PGA2)-glutathione  (endoplasmic reticulum)
   Genes: MGST3 or MGST2 or MGST1
   Evidence: PMID 9755286

51. Glutathione Transferase (RE3557M), EC 2.5.1.18
   GSH + prostaglandin A1 ⇌ S-(PGA1)-glutathione  (mitochondria)
   Genes: GSTK1 or LOC100915266 or MGST1 or GSTZ1
   Evidence: PMID 9755286

52. Glutathione Transferase (RE3557R), EC 2.5.1.18
   GSH + prostaglandin A1 ⇌ S-(PGA1)-glutathione  (endoplasmic reticulum)
   Genes: MGST3 or MGST2 or MGST1
   Evidence: PMID 9755286

53. Palmitoyl Coenzyme A Hydrolase (RE3560C), EC 3.1.2.2
   H2O + 18-CoA-18-oxo-dinor-LTB4 ⇌ CoA + H+ + omega-carboxy-trinor-LTB4  (cytosol)
   Genes: LOC100913369 or LOC100924464 or LOC116419022
   Evidence: PMID 11673457

54. 3-Hydroxyacyl Coenzyme A Dehydrogenase (RE3564C), EC 1.1.1.35
   NAD+ + 20-CoA-20-oxo-18r-hydroxy-LTB4 ⇌ H+ + NADH + 18,20-dioxo-20-CoA-LTB4  (cytosol)
   Genes: HSD17B10
   Evidence: PMID 12054595

55. Prostaglandin-E Synthase (RE3587N), EC 5.3.99.3
   prostaglandin H1 ⇌ prostaglandin E1  (nucleus)
   Genes: PTGES3
   Evidence: PMID 9115911, 9732298

56. Carbonyl Reductase (NADPH) (RE3596M), EC 1.1.1.184
   H+ + NADPH + 12-oxo-20-carboxy-LTB4 ⇌ NADP+ + 12-oxo-10,11-dihydro-20-COOH-LTB4  (mitochondria)
   Genes: LOC100913817
   Evidence: PMID 8244977, 9862787

57. Carbonyl Reductase (NADPH) (RE3596X), EC 1.1.1.184
   H+ + NADPH + 12-oxo-20-carboxy-LTB4 ⇌ NADP+ + 12-oxo-10,11-dihydro-20-COOH-LTB4  (peroxisome)
   Genes: LOC100913817
   Evidence: PMID 8244977, 9862787

58. Formation of 15-Keto-Prostaglandin F2A (15KPROSTGF2c), EC 1.1.1.141, 1.1.1.196
   NAD+ + prostaglandin F2alpha ⇌ H+ + NADH + 15-Keto-Prostaglandin F2A  (cytosol)
   Genes: HPGD
   Evidence: PMID 21962087

59. Formation of Thromboxane B2 (TXB2c)
   H2O + thromboxane A2 ⇌ thromboxane B2  (cytosol)
   Evidence: PMID 21962087

Genes: ALOX12B, LOC100934407, ENSSHAG00000007257, LOC100920969, LOC100934230, LOC100913817, GGT5, GGT7, GGT6, ENSSHAG00000029116, LTC4S, LOC100923691, LOC100922197, LOC111719596, LOC111719567, ENSSHAG00000004221, LOC100913664, PTGS2, PTGS1, PTGDS, HPGDS, PTGES, PTGES3, PLPP3, ACSL4, ACSL1, ACSL3, ACSL5, SLC27A2, HSD17B10, LOC100913369, LOC100924464, LOC116419022, LOC100929206, ALOX5, GSTK1, LOC100915266, MGST1, GSTZ1, MGST3, MGST2, HPGD